Pathway: Porphyrin metabolism - Pseudodesulfovibrio methanolicus
KEGG pathway pmen00860
Organism: Pseudodesulfovibrio methanolicus (Prokaryotes > Bacteria > Thermodesulfobacteriota > Pseudodesulfovibrio)
The steps and any description are KEGG's general ones. This genome's genes are matched to them by orthology.
Only part of this genome's gene assignments is listed here.
Class: Metabolism > Metabolism of cofactors and vitamins

Porphyrins are a group of chemical compounds with the backbone ring structure consisting of four linked pyrrole units. Metal complexes of porphyrins, as well as those of corrinoids with the one-carbon shorter ring structure, play important biological roles. They include iron-containing heme, magnesium-containing chlorophyll, nickel-containing coenzyme F430 and cobalt-containing cobamide (such as vitamin B12 coenzyme) as shown in this map.

## Heme biosynthesis, archaea, siroheme => heme (module M00847, complete in this genome)
(1) Siroheme => 12,18-Didecarboxysiroheme. Reaction R12000.
(2) 12,18-Didecarboxysiroheme <=> Fe-coproporphyrin III (R12001). Catalysed by Fe-coproporphyrin III synthase: ahbC (V8V93_09340).
(3) Fe-coproporphyrin III => Heme. Fe-coproporphyrin III + 2 S-Adenosyl-L-methionine <=> Heme + 2 CO2 + 2 5'-Deoxyadenosine + 2 L-Methionine (R12002, EC 1.3.98.6). Catalysed by AdoMet-dependent heme synthase: ahbD (V8V93_09330).

## Heme biosynthesis, plants and bacteria, glutamate => heme (module M00121, partly present)
(1) L-Glutamate => L-Glutamyl-tRNA(Glu). tRNA(Glu) + L-Glutamate + ATP <=> L-Glutamyl-tRNA(Glu) + Diphosphate + AMP (R05578, EC 6.1.1.17). Catalysed by glutamyl-tRNA synthetase: gltX (V8V93_18945).
(2) L-Glutamyl-tRNA(Glu) => (S)-4-Amino-5-oxopentanoate. L-Glutamyl-tRNA(Glu) + NADPH + H+ <=> (S)-4-Amino-5-oxopentanoate + tRNA(Glu) + NADP+ (R04109, EC 1.2.1.70). Catalysed by glutamyl-tRNA reductase: hemA (V8V93_12235).
(3) (S)-4-Amino-5-oxopentanoate => 5-Aminolevulinate. 5-Aminolevulinate <=> (S)-4-Amino-5-oxopentanoate (R02272, EC 5.4.3.8). Catalysed by glutamate-1-semialdehyde 2,1-aminomutase: hemL (V8V93_00340).
(4) 5-Aminolevulinate => Porphobilinogen. 2 5-Aminolevulinate <=> Porphobilinogen + 2 H2O (R00036, EC 4.2.1.24). Catalysed by porphobilinogen synthase: hemB (V8V93_09335).
(5) Porphobilinogen => Hydroxymethylbilane. 4 Porphobilinogen + H2O <=> Hydroxymethylbilane + 4 Ammonia (R00084, EC 2.5.1.61). Catalysed by hydroxymethylbilane synthase: hemC (V8V93_19135).
(6) Hydroxymethylbilane => Uroporphyrinogen III. Hydroxymethylbilane <=> Uroporphyrinogen III + H2O (R03165, EC 4.2.1.75). Catalysed by uroporphyrinogen III methyltransferase / synthase: cobA (V8V93_00465).
(7) Uroporphyrinogen III => Coproporphyrinogen III. Reaction R03197.
(8) Coproporphyrinogen III => Protoporphyrinogen IX. Reaction R03220 or R06895.
(9) Protoporphyrinogen IX => Protoporphyrin. Reaction R03222 or R09489 or R12605.
(10) Protoporphyrin => Heme. Reaction R00310.

## Further reactions
* Uroporphyrinogen III => Precorrin 2. 2 S-Adenosyl-L-methionine + Uroporphyrinogen III <=> 2 S-Adenosyl-L-homocysteine + Precorrin 2 (R03194, EC 2.1.1.107). Catalysed by uroporphyrinogen III methyltransferase / synthase: cobA.
* Cobalt-sirohydrochlorin => Cobalt-factor III. Cobalt-sirohydrochlorin + S-Adenosyl-L-methionine <=> Cobalt-factor III + S-Adenosyl-L-homocysteine (R05808, EC 2.1.1.151). Catalysed by precorrin-2/cobalt-factor-2 C20-methyltransferase: cobI (V8V93_08830).
* Cobalt-factor III => Cobalt-precorrin 4. S-Adenosyl-L-methionine + Cobalt-factor III + Reduced acceptor <=> S-Adenosyl-L-homocysteine + Cobalt-precorrin 4 + Acceptor (R11580, EC 2.1.1.272). Catalysed by precorrin-3B C17-methyltransferase / cobalt-factor III methyltransferase: cobJ (V8V93_00330).
* Cobalt-precorrin 4 => Cobalt-precorrin 5A. Cobalt-precorrin 4 + S-Adenosyl-L-methionine <=> Cobalt-precorrin 5A + S-Adenosyl-L-homocysteine (R05810, EC 2.1.1.271). Catalysed by precorrin-4/cobalt-precorrin-4 C11-methyltransferase: cobM (V8V93_00440).
* Cobalt-precorrin 5A => Cobalt-precorrin 5B. Cobalt-precorrin 5A + H2O <=> Cobalt-precorrin 5B + Acetaldehyde (R07772, EC 3.7.1.12). Catalysed by cobalt-precorrin 5A hydrolase: V8V93_00335.
* Cobalt-precorrin 5B => Cobalt-precorrin 6. Cobalt-precorrin 5B + S-Adenosyl-L-methionine <=> Cobalt-precorrin 6 + S-Adenosyl-L-homocysteine (R07773, EC 2.1.1.195). Catalysed by cobalt-precorrin-5B (C1)-methyltransferase: cbiD (V8V93_00365).
* Cobalt-dihydro-precorrin 6 => Cobalt-precorrin 7. Cobalt-dihydro-precorrin 6 + S-Adenosyl-L-methionine <=> Cobalt-precorrin 7 + S-Adenosyl-L-homocysteine + CO2 (R07774, EC 2.1.1.196). Catalysed by precorrin-6B C5,15-methyltransferase / cobalt-precorrin-6B C5,C15-methyltransferase: cbiE (V8V93_00380).
* Cobalt-precorrin 7 => Cobalt-precorrin 8. Cobalt-precorrin 7 + S-Adenosyl-L-methionine <=> Cobalt-precorrin 8 + S-Adenosyl-L-homocysteine (R07775, EC 2.1.1.289). Catalysed by precorrin-6B C5,15-methyltransferase / cobalt-precorrin-6B C5,C15-methyltransferase: cbiE.
* Precorrin 2 => Precorrin 3A. S-Adenosyl-L-methionine + Precorrin 2 <=> S-Adenosyl-L-homocysteine + Precorrin 3A + H+ (R03948, EC 2.1.1.130). Catalysed by precorrin-2/cobalt-factor-2 C20-methyltransferase: cobI.
* Precorrin 3B => Precorrin 4. S-Adenosyl-L-methionine + Precorrin 3B <=> S-Adenosyl-L-homocysteine + Precorrin 4 (R05180, EC 2.1.1.131). Catalysed by precorrin-3B C17-methyltransferase / cobalt-factor III methyltransferase: cobJ.
* Precorrin 4 => Precorrin 5. S-Adenosyl-L-methionine + Precorrin 4 <=> S-Adenosyl-L-homocysteine + Precorrin 5 (R05181, EC 2.1.1.133). Catalysed by precorrin-4/cobalt-precorrin-4 C11-methyltransferase: cobM.
* Precorrin 6Y => Precorrin 8X. 2 S-Adenosyl-L-methionine + Precorrin 6Y <=> 2 S-Adenosyl-L-homocysteine + Precorrin 8X + CO2 (R05149, EC 2.1.1.132). Catalysed by precorrin-6B C5,15-methyltransferase / cobalt-precorrin-6B C5,C15-methyltransferase: cbiE.
* Adenosyl cobyrinate hexaamide => Adenosyl cobinamide. ATP + Adenosyl cobyrinate hexaamide + (R)-1-Aminopropan-2-ol <=> ADP + Orthophosphate + Adenosyl cobinamide (R07302, EC 6.3.1.10). Catalysed by adenosylcobinamide-phosphate synthase: cbiB (V8V93_12375).
* Adenosyl cobyrinate hexaamide => Adenosyl cobinamide phosphate. Adenosyl cobyrinate hexaamide + D-1-Aminopropan-2-ol O-phosphate + ATP <=> Adenosyl cobinamide phosphate + ADP + Orthophosphate (R06529, EC 6.3.1.10). Catalysed by adenosylcobinamide-phosphate synthase: cbiB.
* Dimethylbenzimidazole => N1-(5-Phospho-alpha-D-ribosyl)-5,6-dimethylbenzimidazole. Nicotinate D-ribonucleotide + Dimethylbenzimidazole <=> Nicotinate + N1-(5-Phospho-alpha-D-ribosyl)-5,6-dimethylbenzimidazole + H+ (R04148, EC 2.4.2.21). Catalysed by nicotinate-nucleotide--dimethylbenzimidazole phosphoribosyltransferase: cobT (V8V93_19145).
* Fe2+ => Fe3+. Oxygen + 4 Fe2+ + 4 H+ <=> 4 Fe3+ + 2 H2O (R00078, EC 1.16.3.1). Catalysed by bacterioferritin: V8V93_16065.

## Modules complete in this genome
* Heme biosynthesis, archaea, siroheme => heme (M00847)
